Tyrosine Biosynthesis (PW684565)

Organism: Bacteroides sp. D22
Category: Metabolic
Propagated by homology from PW000806

Description
Tyrosine is one of the amino acid used in protein synthesis. The tyrosine biosynthesis pathways is connected with the chorismate biosynthesis pathway. Chorismate biosynthesis produce the chorismate, which can further be converted to prephenate by T-protein. Combined with cofactor, NAD, prephenate has been further converted to 4-Hydroxyphenylpyruvic acid by T-protein with generated NADH and carbon dioxide. Tyrosine aminotransferase catalyzes 4-Hydroxyphenylpyruvic acid to tyrosine, and also converts glutamic acid to oxoglutaric acid. Tyrosine will be further catalyzed into various molecules such as 2-iminoacetate, p-Cresol, 5'Deoxyadenosine and L-Methionine; or it will be exported from cell via the lysine exporter.

Proteins
Membrane protein; Aminotransferase; Transporter

Genes in the diagram
HMPREF0106_04095, HMPREF0106_00673, dapL, HMPREF0106_01532, HMPREF0106_00288

Compounds and other labels in the diagram
2-iminoacetate; 4-Hydroxyphenylpyruvic acid; 5'-Deoxyadenosine; Carbon dioxide; Chorismate; Hydrogen Ion; L-Glutamic acid; L-Methionine; L-Tyrosine; NAD; NADH; NADP; NADPH; O-Phosphotyrosine; Oxoglutaric acid; p-Cresol; Phosphate; Prephenate; Protein; S-Adenosylmethionine; Thiazole; Water